7,8-dihydroneopterin triphosphate biosynthesis in Nocardia pseudobrasiliensis

Class: Cofactor biosynthesis. Proteins placed by automatic annotation (unreviewed entries).

Sub-pathway: 7,8-dihydroneopterin triphosphate from GTP
Step 1 of 1: GTP cyclohydrolase I (EC 3.5.4.16). Genes: folE (DFR76_105388, A0A370I5Q6)
  GTP + H2O = 7,8-dihydroneopterin 3'-triphosphate + formate + H(+) [RHEA:17473]
